Organism: Mola mola. Proteins placed by automatic annotation (unreviewed entries).

Sub-pathway: L-glutamate 5-semialdehyde from L-glutamate
Step 2 of 2: glutamate-5-semialdehyde dehydrogenase (EC 1.2.1.41); glutamate 5-kinase (EC 2.7.2.11). Genes: ENSMMOG00000008685.1 (A0A3Q3W4P8), ENSMMOG00000013946.1 (A0A3Q3WL37)
  L-glutamate 5-semialdehyde + phosphate + NADP(+) = L-glutamyl 5-phosphate + NADPH + H(+) [RHEA:19541]
  L-glutamate + ATP = L-glutamyl 5-phosphate + ADP [RHEA:14877]

Sub-pathway: L-glutamate 5-semialdehyde from L-ornithine
Step 1 of 1: ornithine aminotransferase (EC 2.6.1.13). Genes: ENSMMOG00000013727.1 (A0A3Q3X7P1)
  a 2-oxocarboxylate + L-ornithine = L-glutamate 5-semialdehyde + an L-alpha-amino acid [RHEA:13877]
Step 1 of 1: ornithine aminotransferase (EC 2.6.1.13). Genes: ENSMMOG00000013727.1 (A0A3Q4BFW4)
  a 2-oxocarboxylate + L-ornithine = L-glutamate 5-semialdehyde + an L-alpha-amino acid [RHEA:13877]
  L-ornithine + 2-oxoglutarate = L-glutamate 5-semialdehyde + L-glutamate [RHEA:25160]

Sub-pathway: L-proline from L-glutamate 5-semialdehyde
Step 1 of 1: pyrroline-5-carboxylate reductase (EC 1.5.1.2). Genes: ENSMMOG00000007824.1 (A0A3Q3WDK4), ENSMMOG00000016576.1 (A0A3Q3WU29)
  L-proline + NAD(+) = (S)-1-pyrroline-5-carboxylate + NADH + 2 H(+) [RHEA:14105]
  L-proline + NADP(+) = (S)-1-pyrroline-5-carboxylate + NADPH + 2 H(+) [RHEA:14109]
Step 1 of 1: pyrroline-5-carboxylate reductase (EC 1.5.1.2). Genes: ENSMMOG00000016576.1 (A0A3Q4BMR7)
  L-proline + NADP(+) = (S)-1-pyrroline-5-carboxylate + NADPH + 2 H(+) [RHEA:14109]
  L-proline + NAD(+) = (S)-1-pyrroline-5-carboxylate + NADH + 2 H(+) [RHEA:14105]

Not placed at a step:
Other members. Genes: ENSMMOG00000010922.1 (A0A3Q3WPD6)

Pathway: L-proline biosynthesis (amino-acid biosynthesis) in Mola mola.
